Lipoprotein biosynthesis (signal peptide cleavage) in Prauserella sediminis

Class: Protein modification. Proteins placed by automatic annotation (unreviewed entries).

Other members. Genes: lspA (FB384_003299, A0A839XX91)
